L-proline biosynthesis in Amycolatopsis umgeniensis

Class: Amino-acid biosynthesis. Proteins placed by automatic annotation (unreviewed entries).

Sub-pathway: L-glutamate 5-semialdehyde from L-glutamate
Step 1 of 2: glutamate 5-kinase (EC 2.7.2.11). Genes: proB (HDA45_006244, A0A841BA42)
  L-glutamate + ATP = L-glutamyl 5-phosphate + ADP [RHEA:14877]

Sub-pathway: L-proline from L-glutamate 5-semialdehyde
Step 1 of 1: pyrroline-5-carboxylate reductase (EC 1.5.1.2). Genes: proC (HDA45_004694, A0A841B5M4)
  L-proline + NAD(+) = (S)-1-pyrroline-5-carboxylate + NADH + 2 H(+) [RHEA:14105]
  L-proline + NADP(+) = (S)-1-pyrroline-5-carboxylate + NADPH + 2 H(+) [RHEA:14109]

Not placed at a step:
Other members. Genes: HDA45_007079 (A0A841BEI5)
